1-deoxy-D-xylulose 5-phosphate biosynthesis in Azotobacter chroococcum NCIMB 8003

Class: Metabolic intermediate biosynthesis. Proteins placed by automatic annotation (unreviewed entries).

Sub-pathway: 1-deoxy-D-xylulose 5-phosphate from D-glyceraldehyde 3-phosphate and pyruvate
Step 1 of 1: 1-deoxy-D-xylulose-5-phosphate synthase (EC 2.2.1.7). Genes: dxs-1 (Achr_33340, A0A0C4WPZ6)
  D-glyceraldehyde 3-phosphate + pyruvate + H(+) = 1-deoxy-D-xylulose 5-phosphate + CO2 [RHEA:12605]
